One subsystem of AGORA2 Bacillus subtilis subsp spizizenii ATCC 6633, a genome-scale metabolic model of Bacillus subtilis subsp spizizenii ATCC 6633, version 2.01: 14 reactions and 18 genes.

1. Acetyl-CoA:acetoacetyl-CoA transferase, reversible, EC 2.8.3.8
   Acetoacetyl-CoA + Acetate <=> Acetoacetate + Acetyl-CoA  (cytosol)
   Genes: BSU6633_RS19770 and BSU6633_RS19765

2. (R)-3-Hydroxybutanoate:NAD+ oxidoreductase, EC 1.1.1.30
   (R)-3-hydroxybutyrate + NAD+ <=> Acetoacetate + H+ + NADH  (cytosol)
   Genes: BSU6633_RS18080

3. acetoin dehydrogenase complex, EC 2.3.1.190
   (R)-Acetoin + CoA + NAD+ <=> Acetaldehyde + Acetyl-CoA + H+ + NADH  (cytosol)
   Genes: BSU6633_RS07935 and BSU6633_RS07945 and BSU6633_RS07930 and BSU6633_RS07940

4. Acetyl-CoA:butyrate-CoA transferase, reversible, EC 2.8.3.8
   Acetate + Butanoyl-CoA <=> Acetyl-CoA + Butyrate  (cytosol)
   Genes: BSU6633_RS19765 and BSU6633_RS19770

5. Butyrate kinase, reversible, EC 2.7.2.7
   ATP + Butyrate <=> ADP + Butanoyl phosphate  (cytosol)
   Genes: BSU6633_RS00390

6. acetolactate decarboxylase, EC 4.1.1.5
   (S)-2-Acetolactate + H+ => (R)-Acetoin + CO2  (cytosol)
   Genes: BSU6633_RS16185

7. R R butanediol dehydrogenase, EC 1.1.1.4
   R R 2 3 Butanediol + NAD+ <=> (R)-Acetoin + H+ + NADH  (cytosol)
   Genes: BSU6633_RS02275

8. Hydroxymethylglutaryl-CoA lyase, EC 4.1.3.4
   Hydroxymethylglutaryl-CoA => Acetoacetate + Acetyl-CoA  (cytosol)
   Genes: BSU6633_RS14600

9. malate decarboxylating oxidoreductase (decarboxylating), EC 1.1.1.83
   D-Malate + NAD+ => CO2 + NADH + Pyruvate  (cytosol)
   Genes: BSU6633_RS03685 and BSU6633_RS03685

10. acetoacetyl-CoA reductase reversible
   Acetoacetyl-CoA + H+ + NADPH => (S)-3-hydroxybutanoyl-CoA(4-) + NADP+  (cytosol)
   Genes: BSU6633_RS00435

11. (S,S)-Butane-2,3-diol:NAD+ oxidoreductase, EC 1.1.1.76
   (S,S)-2,3-Butanediol + NAD+ <=> (S)-Acetoin + H+ + NADH  (cytosol)
   Genes: BSU6633_RS02275

12. succinate-semialdehyde dehydrogenase (NAD), reversible, EC 1.2.1.16, 1.2.1.24
   H2O + NAD+ + Succinic semialdehyde <=> 2 H+ + NADH + Succinate  (cytosol)

13. acyl-CoA dehydrogenase (butanoyl-CoA), EC 1.3.8.1
   crotonoyl-CoA(4-) + H+ + NADH <=> Butanoyl-CoA + NAD+  (cytosol)
   Genes: BSU6633_RS10545 or BSU6633_RS03420 or BSU6633_RS08760 or BSU6633_RS00430

14. acyl-CoA dehydrogenase (butanoyl-CoA)
   Butanoyl-CoA + FAD => crotonoyl-CoA(4-) + FADH2  (cytosol)
   Genes: BSU6633_RS14580

Subsystem: Butanoate metabolism